RNA processing > RNA 5'-end capping > CBP80-CBP20 mRNA Cap-Binding complex (CBC)
Saccharum spontaneum, MapMan bin assignment (PLAZA 5.0)

Identifier: 16.1.3
Parent bin: RNA processing > RNA 5'-end capping
Child terms with annotated genes: RNA processing > RNA 5'-end capping > CBP80-CBP20 mRNA Cap-Binding complex (CBC) > component CBP80 (4); RNA processing > RNA 5'-end capping > CBP80-CBP20 mRNA Cap-Binding complex (CBC) > component CBP20 (3)

RNA processing > RNA 5'-end capping > CBP80-CBP20 mRNA Cap-Binding complex (CBC) > component CBP80 (4):
- Sspon.01G0009690-1A
- Sspon.01G0009690-3D
- Sspon.01G0009690-2B
- Sspon.01G0009690-1P

RNA processing > RNA 5'-end capping > CBP80-CBP20 mRNA Cap-Binding complex (CBC) > component CBP20 (3):
Sspon.04G0032300-1T, Sspon.04G0024670-1B, Sspon.04G0032300-1C
